A KEGG organism pathway
Organism: Vibrio ostreae (Prokaryotes > Bacteria > other Gammaproteobacteria > Vibrio)
Projected from a reference pathway through KEGG orthologs, so not all of it need apply to this organism.
Only part of this genome's gene assignments is listed here.

Reaction sequence 1
1) Nitrate => Nitrite. Nitrite + Acceptor + H2O <=> Nitrate + Reduced acceptor (R00798, EC 1.7.99.-). Catalysed by assimilatory nitrate reductase catalytic subunit: KNV97_01985; nitrate reductase (cytochrome): napA (KNV97_02235). Alternatively: 2 Ferrocytochrome + Nitrate <=> 2 Ferricytochrome + Nitrite + H2O (R03071, EC 1.9.6.1). Catalysed by nitrate reductase (cytochrome): napA.
2) Nitrite => Ammonia. Ammonia + 3 NAD+ + 2 H2O <=> Nitrite + 3 NADH + 3 H+ (R00787, EC 1.7.1.15). Catalysed by nitrite reductase (NADH) large subunit: nirB (KNV97_01975), nirB (KNV97_02450); nitrite reductase (NADH) small subunit: nirD (KNV97_01970), nirD (KNV97_02445).

Further reactions
Ammonia => L-Glutamine. ATP + L-Glutamate + Ammonia <=> ADP + Orthophosphate + L-Glutamine (R00253, EC 6.3.1.2). Catalysed by glutamine synthetase: glnA (KNV97_19585).
L-Glutamate <=> Ammonia. L-Glutamate + NADP+ + H2O <=> 2-Oxoglutarate + Ammonia + NADPH + H+ (R00248, EC 1.4.1.13). Catalysed by glutamate synthase (NADPH) large chain: gltB (KNV97_15645), gltB (KNV97_15655).
L-Glutamine => L-Glutamate. 2 L-Glutamate + NADP+ <=> L-Glutamine + 2-Oxoglutarate + NADPH + H+ (R00114, EC 1.4.1.13). Catalysed by glutamate synthase (NADPH) large chain: gltB.
CO2 => HCO3-. HCO3- + H+ <=> CO2 + H2O (R10092, EC 4.2.1.1). Catalysed by carbonic anhydrase: can (KNV97_21230).

Name of this pathway: Nitrogen metabolism - Vibrio ostreae
KEGG pathway vos00910
Class: Metabolism > Energy metabolism

The biological process of the nitrogen cycle is a complex interplay among different microorganisms catalyzing different reactions, where nitrogen is found in various oxidation states ranging from +5 in nitrate to -3 in ammonia. The core nitrogen cycle involves four reduction pathways and two oxidation pathways. Nitrogen fixation is the process of reducing atmospheric molecular nitrogen to ammonia, a biologically useful reduced form incorporated into amino acids and other vital compounds. The ability of fixing atmospheric nitrogen by the nitrogenase enzyme complex is present in restricted prokaryotes (diazotrophs). The other reduction pathways are assimilatory nitrate reduction and dissimilatory nitrate reduction both for conversion to ammonia, and denitrification. Denitrification is a respiration in which nitrate or nitrite is reduced as a terminal electron acceptor under low oxygen or anoxic conditions, producing gaseous nitrogen compounds (N2, NO and N2O) to the atmosphere. The two oxidation pathways are nitrification and anaerobic ammonium oxidation (anammox). Nitrification is the oxidation of ammonia (NH3) with oxygen into nitrite followed by the oxidation of nitrite into nitrate. The first step is performed by ammonia-oxidizing microorganisms (e.g., Nitrosomonas and Nitrosococcus) and the second step by nitrite-oxidizing microorganisms (e.g., Nitrobacter). Anammox is a biochemical process of oxidizing ammonium (NH4+) into dinitrogen gas (N2) using nitrite as an electron acceptor. It occurs in the anammoxosome, a membrane bound compartment inside the cytoplasm, of anammox bacteria (e.g., Planctomycetes).

Modules complete in this genome
Dissimilatory nitrate reduction, nitrate => ammonia (M00530)
